A KEGG organism pathway
Organism: Lactobacillus iners (Prokaryotes > Bacteria > Bacilli > Lactobacillus)
Genes are placed on KEGG's reference pathway by orthology. The organism may not use every step.

Reaction sequence 1 (genes listed for only part of it)
1. Tetrahydrofolate <=> 5,10-Methylenetetrahydrofolate. Reaction R00945. No gene is listed for this step.
2. 5,10-Methylenetetrahydrofolate <=> 5,10-Methenyltetrahydrofolate. 5,10-Methylenetetrahydrofolate + NADP+ <=> 5,10-Methenyltetrahydrofolate + NADPH (R01220, EC 1.5.1.5). Catalysed by methylenetetrahydrofolate dehydrogenase (NADP+) / methenyltetrahydrofolate cyclohydrolase: GYK47_02790.
3. 5,10-Methenyltetrahydrofolate <=> 10-Formyltetrahydrofolate. 5,10-Methenyltetrahydrofolate + H2O <=> 10-Formyltetrahydrofolate + H+ (R01655, EC 3.5.4.9). Catalysed by methylenetetrahydrofolate dehydrogenase (NADP+) / methenyltetrahydrofolate cyclohydrolase: GYK47_02790.
4. 10-Formyltetrahydrofolate <=> Tetrahydrofolate. Tetrahydrofolate + Formate + ATP <=> ADP + Orthophosphate + 10-Formyltetrahydrofolate (R00943, EC 6.3.4.3). Catalysed by formate--tetrahydrofolate ligase: GYK47_02035.

Further reactions
  5,10-Methylenetetrahydrofolate <=> Dihydrofolate. dUMP + 5,10-Methylenetetrahydrofolate <=> Dihydrofolate + dTMP (R02101, EC 2.1.1.45). Catalysed by thymidylate synthase: GYK47_02455.
  Dihydrofolate <=> Tetrahydrofolate. Tetrahydrofolate + NAD+ <=> Dihydrofolate + NADH + H+ (R00936, EC 1.5.1.3). Catalysed by dihydrofolate reductase: GYK47_02450.
  Dihydrofolate <=> Tetrahydrofolate. Tetrahydrofolate + NADP+ <=> Dihydrofolate + NADPH + H+ (R00939, EC 1.5.1.3). Catalysed by dihydrofolate reductase: GYK47_02450.
  Folinic acid => 5,10-Methenyltetrahydrofolate. ATP + Folinic acid + H+ <=> ADP + Orthophosphate + 5,10-Methenyltetrahydrofolate (R02301, EC 6.3.3.2). Catalysed by 5-formyltetrahydrofolate cyclo-ligase: GYK47_01620.
  10-Formyltetrahydrofolate => Tetrahydrofolate. L-Methionyl-tRNA + 10-Formyltetrahydrofolate <=> Tetrahydrofolate + N-Formylmethionyl-tRNA (R03940, EC 2.1.2.9). Catalysed by methionyl-tRNA formyltransferase: GYK47_01170.
  Folate => Tetrahydrofolate. Tetrahydrofolate + 2 NAD+ <=> Folate + 2 NADH + 2 H+ (R00937, EC 1.5.1.3). Catalysed by dihydrofolate reductase: GYK47_02450.
  Folate => Tetrahydrofolate. Tetrahydrofolate + 2 NADP+ <=> Folate + 2 NADPH + 2 H+ (R00940, EC 1.5.1.3). Catalysed by dihydrofolate reductase: GYK47_02450.
  Folate <=> Dihydrofolate. Dihydrofolate + NAD+ <=> Folate + NADH + H+ (R02235, EC 1.5.1.3). Catalysed by dihydrofolate reductase: GYK47_02450.
  Folate <=> Dihydrofolate. Dihydrofolate + NADP+ <=> Folate + NADPH + H+ (R02236, EC 1.5.1.3). Catalysed by dihydrofolate reductase: GYK47_02450.

This pathway is One carbon pool by folate - Lactobacillus iners.
KEGG pathway lid00670
Class: Metabolism > Metabolism of cofactors and vitamins
